MapMan bin: Photosynthesis > photophosphorylation > photosystem II > LHC-II complex > component LHCb5
Species: Ceratophyllum demersum
Database: MapMan bin assignment (PLAZA 5.0)
Identifier: 1.1.1.1.3
Parent bin: Photosynthesis > photophosphorylation > photosystem II > LHC-II complex

Genes assigned to this bin (4):
CDE02G2886 CDE04G2582 CDE07G0169 CDE08G1367
